L-phenylalanine biosynthesis in Aeromicrobium terrae

Class: Amino-acid biosynthesis. Proteins placed by automatic annotation (unreviewed entries).

Sub-pathway: phenylpyruvate from prephenate
Step 1 of 1: prephenate dehydratase (EC 4.2.1.51). Genes: FHP06_14680 (A0A5C8NG38)
  prephenate + H(+) = 3-phenylpyruvate + CO2 + H2O [RHEA:21648]
